Ligand: EDIL3
Organism: Bos taurus

Receptors in cell-cell communication lists:
1. ITGAL (Integrin alpha-L): listed by ConnectomeDB2025; inferred from the human pair; PMID 19008446
2. ITGAV (Integrin alpha-V): listed by ConnectomeDB2025; inferred from the human pair; PMID 10196194, 28846069
3. ITGB2 (Integrin beta-2): listed by ConnectomeDB2025; inferred from the human pair; PMID 22447028
4. ITGB3: listed by ConnectomeDB2025; inferred from the human pair; PMID 10196194, 28846069